One subsystem of EMBL GEMs Tenuibacillus multivorans CGMCC 1 3442, a genome-scale metabolic model of Tenuibacillus multivorans CGMCC 1 3442: 15 reactions and 16 genes.
The model file names no subsystems; reactions are grouped by the subsystem or pathway that their identifiers have in BiGG, VMH, KEGG or MetaCyc, so a group may be only a fragment of its pathway.

- S-Adenosyl-L-methionine + H+ => S-Adenosylmethioninamine + CO2 in the cytosol. Adenosylmethionine decarboxylase (EC 4.1.1.50), no gene assigned.
- S-Adenosylmethioninamine + Putrescine => 5-Methylthioadenosine + H+ + Spermidine in the cytosol. Spermidine synthase (EC 2.5.1.16), encoded by WP_093857620.1.
- 5-Methylthioadenosine + H2O => 5-Methylthio-D-ribose + Adenine in the cytosol. Methylthioadenosine nucleosidase (EC 3.2.2.9), encoded by WP_093856168.1.
- Agmatine + H2O => Putrescine + Urea in the cytosol. Agmatinase (EC 3.5.3.11), encoded by WP_093856040.1.
- 2-Oxoglutarate + Putrescine => 4-Aminobutanal + L-Glutamate in the cytosol. Putrescine Transaminase (EC 2.6.1.82), no gene assigned.
- 4-Aminobutanal + H2O + NAD+ => 4-Aminobutanoate + 2 H+ + NADH in the cytosol. Aminobutyraldehyde dehydrogenase (EC 1.2.1.3), encoded by WP_093856822.1 or WP_093857167.1 or WP_093857853.1.
- H2O + L-Prolinylglycine => Glycine + L-Proline in the cytosol. Aminopeptidase (pro-gly), encoded by WP_093856415.1 or WP_093857887.1.
- 2 ATP + L-Glutamine + H2O + Bicarbonate => 2 ADP + Carbamoyl phosphate + L-Glutamate + 2 H+ + Phosphate in the cytosol. Carbamoyl-phosphate synthase (glutamine-hydrolysing) (EC 6.3.5.5), encoded by WP_093855736.1 and WP_093855737.1.
- 2-Oxoglutarate + Ornithine => L-Glutamate + L-Glutamate 5-semialdehyde in the cytosol. Ornithine transaminase (EC 2.6.1.13), encoded by WP_093856360.1.
- L-Glutamate 5-semialdehyde => 1-Pyrroline-5-carboxylate + H+ + H2O in the cytosol. L-glutamate 5-semialdehyde dehydratase (spontaneous), spontaneous (no gene).
- 1-Pyrroline-5-carboxylate + 2 H2O + NAD+ => L-Glutamate + H+ + NADH in the cytosol. 1-pyrroline-5-carboxylate dehydrogenase (EC 1.5.1.12), encoded by WP_093857412.1.
- 1-Pyrroline-5-carboxylate + 2 H+ + NADPH => NADP+ + L-Proline in the cytosol. Pyrroline-5-carboxylate reductase (EC 1.5.1.2), encoded by WP_093856150.1 or WP_093856916.1.
- 1-Pyrroline-5-carboxylate + 2 H+ + NADH => NAD+ + L-Proline in the cytosol. Pyrroline-5-carboxylate reductase(nadh) (EC 1.5.99.8), encoded by WP_093856916.1.
- H2O + NAD+ + Succinic semialdehyde => 2 H+ + NADH + Succinate in the cytosol. Succinate-semialdehyde dehydrogenase (NAD) (EC 1.2.1.24), encoded by WP_093856549.1 or WP_093857604.1.
- H2O + NADP+ + Succinic semialdehyde => 2 H+ + NADPH + Succinate in the cytosol. Succinate-semialdehyde dehydrogenase (NADP) (EC 1.2.1.79), encoded by WP_093857604.1 or WP_093857853.1.

Subsystem: Arginine and proline metabolism